Organism: Circinella minor. Proteins placed by automatic annotation (unreviewed entries).

Sub-pathway: AMP from adenine
Step 1 of 1: adenine phosphoribosyltransferase (EC 2.4.2.7). Genes: INT45_001763 (A0A8H7RUU6), INT45_004822 (A0A8H7RWU9)
  AMP + diphosphate = 5-phospho-alpha-D-ribose 1-diphosphate + adenine [RHEA:16609]

Sub-pathway: AMP from adenosine
Step 1 of 1: adenosine kinase (EC 2.7.1.20). Genes: INT45_012873 (A0A8H7VRF3)
  adenosine + ATP = AMP + ADP + H(+) [RHEA:20824]

Pathway: AMP biosynthesis via salvage pathway (purine metabolism) in Circinella minor.
